# Multi-process regulation > Rop-GTPase regulatory system > guanine nucleotide dissociation inhibitor (RopGDI)

Organism: Petunia axillaris
Source: MapMan bin assignment (PLAZA 5.0)

Genes assigned to this bin (5):
Peaxi162Scf00352g00213, Peaxi162Scf00378g00512, Peaxi162Scf00415g00312, Peaxi162Scf00442g00413, Peaxi162Scf00610g00014

Identifier: 27.4.4
Parent bin: Multi-process regulation > Rop-GTPase regulatory system
